AMP biosynthesis via salvage pathway in Psychromicrobium silvestre

Class: Purine metabolism. Proteins placed by automatic annotation (unreviewed entries).

Sub-pathway: AMP from ADP
Step 1 of 1: adenylate kinase (EC 2.7.4.3). Genes: adk (FHU41_001469, A0A7Y9LTE6)
  AMP + ATP = 2 ADP [RHEA:12973]

Sub-pathway: AMP from adenine
Step 1 of 1: adenine phosphoribosyltransferase (EC 2.4.2.7). Genes: apt (FHU41_000042, A0A7Y9LQN5)
  AMP + diphosphate = 5-phospho-alpha-D-ribose 1-diphosphate + adenine [RHEA:16609]
